A KEGG organism pathway
Organism: Enterococcus durans (Prokaryotes > Bacteria > Bacilli > Enterococcus)
Projected from a reference pathway through KEGG orthologs, so not all of it need apply to this organism.
Only part of this genome's gene assignments is listed here.

## Genes
- ligA (LIU_09390): DNA ligase (NAD+) [K01972; EC 6.5.1.2]
- LIU_01245: replicative DNA helicase [K02314; EC 5.6.2.3]
- LIU_06305: DNA primase [K02316; EC 2.7.7.101]
- LIU_09075: DNA polymerase I [K02335; EC 2.7.7.7]
- dnaE (LIU_05940): DNA polymerase III subunit alpha [K02337; EC 2.7.7.7]
- LIU_01295: DNA polymerase III subunit beta [K02338; EC 2.7.7.7]
- LIU_07185: DNA polymerase III subunit delta [K02340; EC 2.7.7.7]
- LIU_11570: DNA polymerase III subunit delta' [K02341; EC 2.7.7.7]
- LIU_11595: DNA polymerase III subunit gamma/tau [K02343; EC 2.7.7.7]
- LIU_07745: ribonuclease HI [K03469; EC 3.1.26.4]
- LIU_06560: ribonuclease HII [K03470; EC 3.1.26.4]
- polC (LIU_09770): DNA polymerase III subunit alpha, Gram-positive type [K03763; EC 2.7.7.7]

This pathway is DNA replication - Enterococcus durans.
KEGG pathway edu03030
Class: Genetic Information Processing > Replication and repair
